Crucibulum laeve CBS 166.37 v1.0 (Crula1)
=========================================

Carbohydrate-active enzymes of this genome, by CAZy family (JGI protein ids).
Taxonomy ID: 68775
Lineage: cellular organisms; Eukaryota; Opisthokonta; Fungi; Dikarya; Basidiomycota; Agaricomycotina; Agaricomycetes; Agaricomycetidae; Agaricales; Agaricineae; Nidulariaceae; Crucibulum
PMID: 30886374
Glycoside Hydrolases (GH) in 292 proteins; GlycosylTransferases (GT) in 82 proteins; Polysaccharide Lyases (PL) in 20 proteins; Carbohydrate Esterases (CE) in 39 proteins; Auxiliary Activitys (AA) in 160 proteins; Carbohydrate-Binding Modules (CBM) in 96 proteins

GH1
  618909
  615291
  659218
  720519
GH2
  698324
  722767
  735129
  701714
  745364
  730223
  709319
GH3
  643432
  611713
  652528
  652737
  624193
  652531
  688970
  636581
  695558
GH5
  575528
  657713
  400404
  728641
  734468
  728305
  400273
  695375
  677263
  728688
  722410
  400332
  699851
  613002
  676674
  626284
  716312
  506092
  648799
  719452
  618962
  753230
  634686
GH6
  578972
  665610
  749618
GH7
  669469
  727072
  369955
  700499
  682169
GH7+CBM1
  728517
  640157
  765988
  659998
  319311
  701586
GH9
  674894
GH10
  696393
  667517
  738326
  612799
  688894
GH11+CBM1
  687917
GH12
  617877
  701204
  608704
  701366
  718075
GH13
  448054
  683291
  624077
  602118
GH13+CBM20
  738980
  738979
GH13+GH133
  728365
GH13+GT5
  281172
GH15
  722765
  682670
GH15+CBM20
  621828
  664498
  647962
  680079
  642262
GH16
  722050
  601070
  685184
  684027
  685869
  760297
  717361
  747792
  608345
  695799
  505500
  611955
  642033
  684834
  364348
  606214
  691367
  30952
  686894
  678957
  710659
  691526
  144025
  768928
  722049
  691364
  228452
  722696
  650796
GH17
  691448
  668466
  637525
  755429
  675356
  759426
  717970
GH18
  673400
  259183
  700680
  511994
  733130
  599852
  194848
  511963
  694133
  672734
  679280
GH18+CBM5
  482191
  753599
GH18+CBM5+CBM5
  679278
GH20
  700223
  650804
  617356
  650809
GH23
  717561
GH24
  110828
  666527
  747530
GH25
  705207
  712538
  613533
  698894
  723744
GH27
  730324
  132751
  696440
  723738
  132709
GH27+CBM35
  691747
GH28
  730292
  762587
  745737
  702256
  607544
  659968
  737929
GH29
  738715
GH30
  705277
  736114
  642094
GH31
  632355
  742762
  740114
  696319
  690679
  739791
GH35
  642794
  748012
  690126
  697817
  377809
GH37
  454775
  680503
GH38
  683806
GH43
  711317
  649238
  663819
  733882
  631581
GH43+CBM35
  745909
  678543
GH43+CBM91
  705371
GH43+CBMnc
  601123
GH44
  732019
GH45
  728518
  722143
  672851
GH47
  763234
  675271
  692223
  645577
  711860
  368075
  734646
  651088
  681488
GH51
  727713
  685300
  352345
  599523
  668021
  756221
  736278
  725385
  739113
GH53
  638903
GH55
  736723
  719559
  637565
  615189
GH63
  703258
GH71
  258026
  656555
  674091
  680015
GH72+CBM43
  685903
GH74+CBM1
  710849
GH76
  29692
GH78
  637969
  594155
GH78+CBM67+CBM67
  684789
GH79
  689945
  441495
  315356
  737177
  725452
  192853
  725913
  628170
  441345
  727857
  486518
  611838
GH85
  611311
  688768
GH88
  677190
GH92
  618900
  689678
  222071
  594061
  748293
GH95
  705956
GH105
  653395
  736495
  674857
GH115
  688064
  667737
GH125
  595862
GH128
  695565
  602247
  593939
  598540
GH131+CBM1
  770919
GH134
  721680
GH135
  689307
  738049
  689298
GH152
  618831
  748154
  729529
GH154
  707153
GH162
  635257
GH195
  750835
  683236
GHnc
  674680
  734901
  672564
  647510
  668846
  707160
  603983
GT1
  703301
  740049
  769979
  705923
  695160
  738513
  653145
  609082
  608098
  65757
  614373
GT2
  624667
  508077
  598514
  740702
  604932
  594106
  675190
  683114
  692690
  673247
  691348
  739551
  2388
GT3
  266206
GT4
  733722
  707819
  678004
  677111
GT8
  718916
  710052
  655316
  686149
GT15
  705810
  676429
  727903
  117166
  676428
  687908
  727450
  683859
GT17
  673701
GT20
  680421
  713065
  143275
GT21
  653680
GT22
  676085
  677203
  238345
GT24
  684195
GT31
  728236
  604986
  731864
  712584
  697078
GT32
  583745
GT33
  600678
GT35
  685641
GT39
  706388
  628687
  737788
GT48
  729531
  703066
GT50
  609974
GT57
  697443
  731637
GT58
  677184
GT59
  679202
GT66
  690236
GT69
  692091
GT76
  673238
GT90
  598807
  617583
  706918
  613090
  693841
GTnc
  114469
  678458
  706377
  685694
  725730
PL1
  734856
  707226
  702985
  484656
  403705
PL3
  721525
  771846
PL4
  710693
  711290
PL8
  697041
  678938
PL14
  673417
  707183
  334767
  660171
PL26
  678450
PL35
  771371
PL38
  617105
PL42
  707465
CE1+CBM1
  688864
  730381
CE4
  720992
  727598
  686435
  774314
  616219
  729419
  660737
  637712
  747866
  740155
  699543
  729420
  675128
CE5
  706558
  725156
  718615
  721118
  719867
  610005
CE8
  701000
  768680
  689263
CE9
  673794
CE12
  602333
  699455
CE15
  728873
CE15+CBM1
  639141
CE16
  738553
  657277
  755528
  656604
  667810
CEnc
  648133
  258506
AA1
  724230
  750821
  473021
  581355
  325337
  378411
  739272
  738449
  714934
  707846
  648464
  765906
  678088
  690320
  727240
  738426
  656994
AA2
  672179
  668394
  737523
  620675
  673133
  737430
  737575
  699113
  725780
  738745
  699143
  738523
  449163
  714568
  737441
  660950
AA3
  756129
  749428
  138647
  715549
  686983
  693731
  737119
  747140
  666663
  713244
  771128
  690659
  659717
  613142
  749328
  706700
  737118
  685079
  631853
  724310
  684634
  382457
  84586
  714429
  706791
  639061
  739223
  766091
  653004
  256273
  631965
  724342
  760622
  618564
  727254
  660152
  726320
  362679
  769211
  687827
  749421
  691444
  701157
  705726
  637140
  619319
  707385
  775214
  706707
  635507
  607898
  235015
  592813
  765756
  633435
  652379
  666811
  737687
  612139
  653001
  619673
  725304
  690833
  607055
  695902
  638418
  762655
  693744
  747232
  763585
  400184
  724237
AA5
  637430
  657174
  97769
  723345
  613106
  717409
  655052
AA6
  633876
  686695
  691199
  699609
AA7
  684795
  742942
AA8+AA12+CBM1
  701066
AA8+AA3
  608330
AA9
  703516
  760763
  602931
  321462
  692671
  657990
  111155
  654069
  123149
  728899
  700045
  724443
  617534
  673509
  590120
  647936
  630299
  563642
  722936
  657986
  709597
  753868
  724902
  323884
  700914
  752938
  740117
  724439
  730485
  726958
  717102
AA9+CBM1
  724215
  608173
  627397
AA14
  635058
  688230
  689182
AA16
  655276
CBM1
  650069
  715805
  722291
  726464
  738552
  722290
  359556
  688598
  658791
  765487
  30929
  701325
CBM1+CE15
  658078
CBM1+CE16
  743129
CBM1+CE4
  731910
CBM1+GH10
  760941
  648991
  665946
  721882
  686231
CBM1+GH3
  720689
CBM1+GH5
  695305
  720527
  702084
  721851
  705065
CBM1+GH6
  696064
  602599
  650995
CBM1+PL3
  723339
CBM12
  673205
CBM13
  666649
  689488
  729008
  594105
  651424
  712813
  685282
  606060
  683591
  373420
  652619
  736265
  735654
  652152
  692137
CBM18+GH16
  684547
CBM21
  333168
  728944
  732900
CBM48
  709079
CBM48+GH13
  675483
CBM50
  353769
  672710
CBM50+CBM50
  521843
  614801
  690789
CBM50+CBM50+CBM50
  670041
CBM67
  753178
CBM67+CBM67
  667132
  716373
CBMnc
  723412
  728161